MapMan bin: Protein homeostasis > ubiquitin-proteasome system > N-degron pathways > Pro/N-degron pathway > GID ubiquitination complex > ubiquitin-conjugating component GID3
Species: Solanum lycopersicum
Database: MapMan bin assignment (PLAZA 5.0)
Identifier: 19.2.1.3.1.3
Parent bin: Protein homeostasis > ubiquitin-proteasome system > N-degron pathways > Pro/N-degron pathway > GID ubiquitination complex

Genes assigned to this bin (6):
LOC101253514, LOC101254242, LOC101265863, Solyc10g012320.3, Solyc10g012270.2, LOC101261295
